# Phosphotransferase system (PTS) - Ewingella americana
KEGG pathway eame02060
Organism: Ewingella americana (Prokaryotes > Bacteria > Enterobacteria > Ewingella)
Genes are placed on KEGG's reference pathway by orthology. The organism may not use every step.
Only part of this genome's gene assignments is listed here.
Class: Environmental Information Processing > Membrane transport

[Interactions and regulation (reference wiring, genes placed by orthology)]
- D-Glucose is linked to the complex of crr + ptsG (relation type not given).
- The complex of crr + ptsG is linked to D-Glucose 6-phosphate (relation type not given).
- D-Mannose is linked to the complex of GXP68_07960 [manZ] + GXP68_07965 [manY] + manX (relation type not given).
- The complex of GXP68_07960 [manZ] + GXP68_07965 [manY] + manX is linked to D-Mannose 6-phosphate (relation type not given).
- fruK is linked to beta-D-Fructose 1,6-bisphosphate (relation type not given).
- N-Acetyl-D-glucosamine is linked to nagE (relation type not given).
- nagE is linked to N-Acetyl-D-glucosamine 6-phosphate (relation type not given).
- Maltose/D-Glucose is linked to the complex of GXP68_03295 [malX]/GXP68_10805 [malX]/GXP68_17045 [malX] + crr (relation type not given).
- The complex of GXP68_03295 [malX]/GXP68_10805 [malX]/GXP68_17045 [malX] + crr is linked to Maltose 6'-phosphate/D-Glucose 6-phosphate (relation type not given).
- ptsP activates npr by phosphorylation.
- npr activates ptsN by phosphorylation.
- Arbutin/Salicin/Cellobiose is linked to crr (relation type not given).
- crr is linked to Arbutin 6-phosphate/Salicin 6-phosphate/6-Phospho-beta-D-glucosyl-(1,4)-D-glucose (relation type not given).
- N-Acetyl-D-galactosamine is linked to the complex of agaV + GXP68_09380 [agaE] + GXP68_09385 [agaW] + GXP68_09375 [agaF] (relation type not given).
- The complex of agaV + GXP68_09380 [agaE] + GXP68_09385 [agaW] + GXP68_09375 [agaF] is linked to N-Acetyl-D-galactosamine 6-phosphate (relation type not given).
- D-Galactosamine is linked to GXP68_09375 [agaF] (relation type not given).
- GXP68_09375 [agaF] is linked to D-Galactosamine 6-phosphate (relation type not given).
- Nitrogen is linked to ptsN (relation type not given).
- alpha,alpha-Trehalose is linked to the complex of treB + crr (relation type not given).
- The complex of treB + crr is linked to alpha,alpha'-Trehalose 6-phosphate (relation type not given).
- N-Acetylmuramate is linked to crr (relation type not given).
- crr is linked to N-Acetylmuramic acid 6-phosphate (relation type not given).
- Mannitol is linked to GXP68_02470 [cmtB]/GXP68_00165 [mtlA] (relation type not given).
- GXP68_02470 [cmtB]/GXP68_00165 [mtlA] is linked to D-Mannitol 1-phosphate (relation type not given).
- Ascorbate is linked to the complex of ulaA/GXP68_06630 [ulaA] + ulaC/GXP68_06620 [ulaC] + ulaB/GXP68_06625 [ulaB] (relation type not given).
- The complex of ulaA/GXP68_06630 [ulaA] + ulaC/GXP68_06620 [ulaC] + ulaB/GXP68_06625 [ulaB] is linked to L-Ascorbate 6-phosphate (relation type not given).
- Cellobiose/Chitobiose is linked to the complex of celB/chbC/GXP68_15470 [celB] + GXP68_01155 [celA]/GXP68_15475 [celA]/GXP68_18070 [celA] + chbA/GXP68_15465 [celC]/GXP68_17085 [celC] (relation type not given).
- The complex of celB/chbC/GXP68_15470 [celB] + GXP68_01155 [celA]/GXP68_15475 [celA]/GXP68_18070 [celA] + chbA/GXP68_15465 [celC]/GXP68_17085 [celC] is linked to N,N'-Diacetylchitobiose 6'-phosphate/6-Phospho-beta-D-glucosyl-(1,4)-D-glucose (relation type not given).

[Genes]
- fruK (GXP68_07095): 1-phosphofructokinase [K00882; EC 2.7.1.56]
- GXP68_09375: PTS sugar transporter subunit IIA [K02744; EC 2.7.1.-]
- agaV (GXP68_09390): N-acetylgalactosamine PTS system EIIB component [K02745; EC 2.7.1.-]
- GXP68_09385: PTS mannose/fructose/sorbose/N-acetylgalactosamine transporter subunit IIC [K02746]
- GXP68_09380: PTS mannose/fructose/sorbose transporter family subunit IID [K02747]
- GXP68_15465: PTS lactose/cellobiose transporter subunit IIA [K02759; EC 2.7.1.196, 2.7.1.205]
- GXP68_17085: PTS lactose/cellobiose transporter subunit IIA [K02759; EC 2.7.1.196, 2.7.1.205]
- chbA (GXP68_18080): PTS N,N'-diacetylchitobiose transporter subunit IIA [K02759; EC 2.7.1.196, 2.7.1.205]
- GXP68_01155: PTS sugar transporter subunit IIB [K02760; EC 2.7.1.196, 2.7.1.205]
- GXP68_15475: PTS sugar transporter subunit IIB [K02760; EC 2.7.1.196, 2.7.1.205]
- GXP68_18070: PTS sugar transporter subunit IIB [K02760; EC 2.7.1.196, 2.7.1.205]
- GXP68_15470: PTS sugar transporter subunit IIC [K02761]
- celB (GXP68_17090): PTS cellobiose transporter subunit IIC [K02761]
- chbC (GXP68_18075): PTS N,N'-diacetylchitobiose transporter subunit IIC [K02761]
- fruA (GXP68_07100): PTS fructose transporter subunit IIBC [K02770; EC 2.7.1.202]
- crr (GXP68_05805): PTS glucose transporter subunit IIA [K02777; EC 2.7.1.-]
- ptsG (GXP68_07690): glucose PTS system EIICB or EIICBA component [K02779; EC 2.7.1.199]
- GXP68_03295: PTS transporter subunit EIIC [K02791; EC 2.7.1.199, 2.7.1.208]
- GXP68_10805: PTS maltose transporter subunit IICB [K02791; EC 2.7.1.199, 2.7.1.208]
- GXP68_17045: PTS transporter subunit EIIC [K02791; EC 2.7.1.199, 2.7.1.208]
- manX (GXP68_07970): PTS mannose transporter subunit IIAB [K02794; EC 2.7.1.191]
- GXP68_07965: PTS mannose/fructose/sorbose transporter subunit IIC [K02795]
- GXP68_07960: PTS mannose transporter subunit IID [K02796]
- GXP68_02470: PTS sugar transporter subunit IIA [K02798; EC 2.7.1.197]
- GXP68_00165: PTS mannitol transporter subunit IICBA [K02800; EC 2.7.1.197]
- nagE (GXP68_15085): N-acetylglucosamine PTS system EIICBA or EIICB component [K02804; EC 2.7.1.193]
- ptsN (GXP68_18605): nitrogen PTS system EIIA component [K02806; EC 2.7.1.-]
- treB (GXP68_18985): PTS trehalose transporter subunit IIBC [K02819; EC 2.7.1.201]
- ulaC (GXP68_00935): PTS ascorbate transporter subunit IIA [K02821; EC 2.7.1.194]
- GXP68_06620: PTS sugar transporter subunit IIA [K02821; EC 2.7.1.194]
- ulaB (GXP68_00930): PTS ascorbate transporter subunit IIB [K02822; EC 2.7.1.194]
- GXP68_06625: PTS sugar transporter subunit IIB [K02822; EC 2.7.1.194]
- ulaA (GXP68_00925): PTS ascorbate transporter subunit IIC [K03475]
- GXP68_06630: PTS ascorbate transporter subunit IIC [K03475]
- ptsI (GXP68_05810): phosphoenolpyruvate-protein phosphotransferase (PTS system enzyme I) [K08483; EC 2.7.3.9]
- ptsP (GXP68_03400): phosphotransferase system, enzyme I, PtsP [K08484; EC 2.7.3.9]
- npr (GXP68_18615): phosphocarrier protein NPr [K08485]
